AGORA2 Lachnospiraceae nov ERR171283: genome-scale metabolic model of Lachnospiraceae nov ERR171283 (version 2.01)
AGORA2 reconstructs the metabolism of human-associated microbes: drafts from KBase/ModelSEED refined with the DEMETER pipeline (Heinken et al. 2023, PMID 36658342).

The model has 1028 reactions, 969 metabolites and 715 genes. Metabolites by compartment: cytoplasm 854, extracellular 115.
Reactions are grouped by the subsystem they have in other AGORA2 strains.

Subsystems (reactions, genes):
- Glycerophospholipid metabolism: 148, 17
- Exchange/demand reaction: 125, 112
- Transport, extracellular: 123, 124
- Fatty acid synthesis: 88, 12
- Cell wall biosynthesis: 39, 22
- Nucleotide interconversion: 37, 25
- Glycolysis/gluconeogenesis: 32, 34
- Vitamin B12 metabolism: 23, 14
- Valine, leucine, and isoleucine metabolism: 19, 12
- Starch and sucrose metabolism: 19, 13
- Peptide metabolism: 18, 8
- Glycine, serine, alanine, and threonine metabolism: 18, 23
- Pentose phosphate pathway: 18, 24
- Arginine and proline metabolism: 17, 23
- Pyruvate metabolism: 17, 24
- NAD metabolism: 16, 11
- Methionine and cysteine metabolism: 15, 17
- Aminosugar metabolism: 14, 15
- Terpenoid backbone biosynthesis: 14, 10
- Ubiquinone and other terpenoid-quinone biosynthesis: 13, 0
- Purine catabolism: 12, 10
- Pyrimidine synthesis: 12, 20
- Purine synthesis: 11, 10
- Folate metabolism: 11, 7
- Histidine metabolism: 11, 13
- Phenylalanine metabolism: 10, 13
- Vitamin B6 metabolism: 8, 5
- CoA synthesis: 8, 6
- Alanine and aspartate metabolism: 8, 10
- Glutamate metabolism: 8, 12
- Urea cycle: 7, 8
- Tryptophan metabolism: 7, 6
- Lysine metabolism: 6, 6
- Pyrimidine catabolism: 6, 5
- Citric acid cycle: 6, 4
- Thiamine metabolism: 6, 8
- Fructose and mannose metabolism: 5, 8
- Plant polysaccharide degradation: 5, 7
- Propanoate metabolism: 4, 9
- Pentose and glucuronate interconversions: 4, 4
- Respiration: 4, 12
- Cholesterol metabolism: 4, 3
- Glyoxylate and dicarboxylate metabolism: 4, 8
- Galactose metabolism: 4, 11
- Unassigned: 4, 5
- Beta-alanine metabolism: 3, 3
- Heme synthesis: 3, 3
- Vitamin B2 metabolism: 3, 6
- Nucleotide salvage pathway: 3, 2
- Tyrosine metabolism: 3, 4
- Methane metabolism: 2, 2
- Fatty acid oxidation: 2, 3
- Glutathione metabolism: 2, 8
- Nucleotide sugar metabolism: 2, 4
- Lipopolysaccharide biosynthesis: 2, 4
- ROS detoxification: 2, 4
- Aminobenzoate degradation: 1, 1
- Phosphonate and phosphinate metabolism: 1, 1
- Biotin metabolism: 1, 3
- Benzoate degradation: 1, 1
- tRNA Charging: 1, 1
- Biosynthesis of siderophore group nonribosomal peptides: 1, 1
- Squalene and cholesterol synthesis: 1, 1
- Aminophosphonate metabolism: 1, 1
- Oxidative phosphorylation: 1, 1
- Lipoate metabolism: 1, 1
- Selenoamino acid metabolism: 1, 1
- Sulfur metabolism: 1, 2
- Reactions with no subsystem: 1, 0